Threonine and Lysine Metabolism in Oceanibaculum indicum P24
Subsystem of EMBL GEMs Oceanibaculum indicum P24, a genome-scale metabolic model of Oceanibaculum indicum P24. It holds 13 reactions and 22 genes.
The model file names no subsystems; reactions are grouped by the subsystem or pathway that their identifiers have in BiGG, VMH, KEGG or MetaCyc, so a group may be only a fragment of its pathway.

- L-Aspartate + ATP <-> 4-Phospho-L-aspartate + ADP in the cytosol. Aspartate kinase (EC 2.7.2.4), encoded by WP_008945477.1.
- L-Aspartate 4-semialdehyde + NADP+ + Phosphate <-> 4-Phospho-L-aspartate + H+ + NADPH in the cytosol. Aspartate-semialdehyde dehydrogenase (EC 1.2.1.11), encoded by WP_008943734.1.
- L-Allo-threonine + NADP+ <-> L-2-Amino-3-oxobutanoate + H+ + NADPH in the cytosol. L-allo-threonine dehydrogenase (EC 1.1.1.381), encoded by WP_008944179.1 or WP_008945662.1.
- L-Homoserine + NADP+ <-> L-Aspartate 4-semialdehyde + H+ + NADPH in the cytosol. Homoserine dehydrogenase (NADPH) (EC 1.1.1.3), encoded by WP_008942978.1 or WP_008944644.1.
- L-Aspartate 4-semialdehyde + Pyruvate -> 2,3-Dihydrodipicolinate + H+ + 2 H2O in the cytosol. Dihydrodipicolinate synthase, encoded by WP_008942879.1 or WP_008943367.1 or WP_008943699.1 or WP_008945545.1.
- 2,3-Dihydrodipicolinate + H+ + NADPH -> NADP+ + 2,3,4,5-Tetrahydrodipicolinate in the cytosol. Dihydrodipicolinate reductase (NADPH) (EC 1.3.1.26), encoded by WP_040706360.1.
- H2O + Succinyl-CoA + 2,3,4,5-Tetrahydrodipicolinate -> CoA + N-Succinyl-2-L-amino-6-oxoheptanedioate in the cytosol. Tetrahydrodipicolinate succinylase (EC 2.3.1.117), encoded by WP_008944557.1.
- 2-Oxoglutarate + N-Succinyl-LL-2,6-diaminoheptanedioate <-> L-Glutamate + N-Succinyl-2-L-amino-6-oxoheptanedioate in the cytosol. Succinyldiaminopimelate transaminase (EC 2.6.1.17), encoded by WP_008943276.1 or WP_008943656.1 or WP_008945699.1.
- ATP + L-Homoserine -> ADP + H+ + O-Phospho-L-homoserine in the cytosol. Homoserine kinase (EC 2.7.1.39), encoded by WP_008944001.1.
- H2O + O-Phospho-L-homoserine -> Phosphate + L-Threonine in the cytosol. Threonine synthase (EC 4.2.3.1), encoded by WP_008944530.1.
- H2O + N-Succinyl-LL-2,6-diaminoheptanedioate -> LL-2,6-Diaminoheptanedioate + Succinate in the cytosol. Succinyl-diaminopimelate desuccinylase (EC 3.5.1.18), encoded by WP_008943912.1 or WP_008944558.1 or WP_008946200.1.
- LL-2,6-Diaminoheptanedioate <-> Meso-2,6-Diaminoheptanedioate in the cytosol. Diaminopimelate epimerase (EC 5.1.1.7), encoded by WP_008943940.1.
- Meso-2,6-Diaminoheptanedioate + H+ -> CO2 + L-Lysine in the cytosol. Diaminopimelate decarboxylase (EC 4.1.1.20), encoded by WP_008943013.1.

Genes: WP_008943734.1, WP_008945477.1, WP_008944179.1, WP_008945662.1, WP_008943013.1, WP_008943940.1, WP_040706360.1, WP_008942879.1, WP_008943367.1, WP_008943699.1, WP_008945545.1, WP_008942978.1, WP_008944644.1, WP_008944001.1, WP_008943912.1, WP_008944558.1, WP_008946200.1, WP_008943276.1, WP_008943656.1, WP_008945699.1, WP_008944557.1, WP_008944530.1